FMN biosynthesis in Corvus moneduloides

Class: Cofactor biosynthesis. Proteins placed by automatic annotation (unreviewed entries).

Sub-pathway: FMN from riboflavin (ATP route)
Step 1 of 1: riboflavin kinase (EC 2.7.1.26). Genes: RFK (A0A8C3E4E9)
  riboflavin + ATP = FMN + ADP + H(+) [RHEA:14357]
